Folate biosynthesis in Rhodomicrobium vannielii ATCC 17100

Genome GCF_000166055.1 (Alphaproteobacteria); 6 of 9 orthologous groups present.

- FolE, GTP cyclohydrolase I (COG0302; EC 3.5.4.16): RVAN_RS05220 (WP_013418716.1, 220 aa)
- PhoA, Alkaline phosphatase (COG1785; EC 3.1.3.1): RVAN_RS07865 (WP_013419211.1, 502 aa)
- FolB, Dihydroneopterin aldolase (COG1539; EC 4.1.2.25): RVAN_RS01150 (WP_013417924.1, 140 aa)
- FolP, Dihydropteroate synthase (COG0294; EC 2.5.1.15): RVAN_RS06065 (WP_013418876.1, 353 aa)
- FolC, Folylpolyglutamate synthase/Dihydrofolate synthase (COG0285; EC 6.3.2.12;EC 6.3.2.17): RVAN_RS04540 (WP_041788282.1, 440 aa)
- FolA, Dihydrofolate reductase (COG0262; EC 1.5.1.3): RVAN_RS05070 (WP_013418687.1, 178 aa)
Not found in this genome: FolE2 (COG1469), NIF3 (COG0327), FolK (COG0801)
